EMBL GEMs Brevefilum fermentans: TCA cycle
Organism: Brevefilum fermentans
3 reactions and 2 genes.
The model file names no subsystems; reactions are grouped by the subsystem or pathway that their identifiers have in BiGG, VMH, KEGG or MetaCyc, so a group may be only a fragment of its pathway.

1. Pyruvate carboxylase, EC 6.4.1.1
   ATP + Bicarbonate + Pyruvate → ADP + H+ + Oxaloacetate + Phosphate  (cytosol)
   Genes: WP_087862916.1

2. Pyruvate dehydrogenase (dihydrolipoamide dehydrogenase) reversible, EC 1.8.1.4
   NAD+ + Dihydrolipoamide → H+ + NADH + Lipoamide  (cytosol)
   Genes: WP_087861248.1

3. Oxoglutarate dehydrogenase (lipoamide), EC 1.2.4.2
   2-Oxoglutarate + H+ + Lipoamide ⇌ CO2 + S Succinyldihydrolipoamide  (cytosol)